Manes.03G105700 targets
Manihot esculenta, PlantRegMap

Method: promoter scan with the factor's binding motif, no further support

Genes with the motif in their promoter (389):
Manes.01G001100 Manes.01G004200 Manes.01G019400 Manes.01G025000 Manes.01G071100 Manes.01G086400 Manes.01G126300 Manes.01G128100 Manes.01G128800 Manes.01G141400 Manes.01G156300 Manes.01G157100 Manes.01G170400 Manes.01G184200 Manes.01G186500 Manes.01G202700 Manes.01G208000 Manes.01G210400 Manes.01G224100 Manes.01G226700 Manes.01G234400 Manes.02G011100 Manes.02G016100 Manes.02G017400 Manes.02G038500
Manes.02G038600 Manes.02G051600 Manes.02G056700 Manes.02G059100 Manes.02G087100 Manes.02G130900 Manes.02G132100 Manes.02G142300 Manes.02G145300 Manes.02G157200 Manes.02G157500 Manes.02G162300 Manes.02G162700 Manes.02G172400 Manes.02G186500 Manes.02G210200 Manes.02G217700 Manes.02G220600 Manes.03G001100 Manes.03G006800 Manes.03G030200 Manes.03G041700 Manes.03G048500 Manes.03G049300 Manes.03G082100
Manes.03G084000 Manes.03G102800 Manes.03G105100 Manes.03G114400 Manes.03G137700 Manes.03G160600 Manes.03G187200 Manes.04G011100 Manes.04G019000 Manes.04G024700 Manes.04G031100 Manes.04G065200 Manes.04G067000 Manes.04G074800 Manes.04G078300 Manes.04G122600 Manes.04G128500 Manes.04G133600 Manes.04G155400 Manes.04G163100 Manes.04G164600 Manes.04G166200 Manes.05G005600 Manes.05G009400 Manes.05G018900
Manes.05G020800 Manes.05G029500 Manes.05G034100 Manes.05G036600 Manes.05G043700 Manes.05G049900 Manes.05G052200 Manes.05G059400 Manes.05G072700 Manes.05G074400 Manes.05G077700 Manes.05G078100 Manes.05G079300 Manes.05G083100 Manes.05G086600 Manes.05G100800 Manes.05G101300 Manes.05G119800 Manes.05G121000 Manes.05G121800 Manes.05G131100 Manes.05G149600 Manes.05G154600 Manes.05G168900 Manes.05G178900
Manes.05G180800 Manes.05G190400 Manes.05G197800 Manes.05G200000 Manes.05G200700 Manes.06G040800 Manes.06G048100 Manes.06G062700 Manes.06G063300 Manes.06G068300 Manes.06G078700 Manes.06G080100 Manes.06G080800 Manes.06G081100 Manes.06G081200 Manes.06G082500 Manes.06G086600 Manes.06G103400 Manes.06G116200 Manes.06G119800 Manes.06G121200 Manes.06G126000 Manes.06G135400 Manes.06G146700 Manes.06G155300
Manes.06G175400 Manes.07G014800 Manes.07G036800 Manes.07G041100 Manes.07G047800 Manes.07G063900 Manes.07G069200 Manes.07G074800 Manes.07G074900 Manes.07G076300 Manes.07G079100 Manes.07G079800 Manes.07G088500 Manes.07G091500 Manes.07G095700 Manes.07G099300 Manes.07G111900 Manes.07G122000 Manes.07G126400 Manes.07G134800 Manes.07G135500 Manes.08G008100 Manes.08G008600 Manes.08G011100 Manes.08G016200
Manes.08G021500 Manes.08G027000 Manes.08G028300 Manes.08G032200 Manes.08G049800 Manes.08G076600 Manes.08G081900 Manes.08G086000 Manes.08G092700 Manes.08G092900 Manes.08G093800 Manes.08G096900 Manes.08G098300 Manes.08G099100 Manes.08G119800 Manes.08G138500 Manes.08G144100 Manes.08G148000 Manes.08G152400 Manes.08G154600 Manes.08G159900 Manes.08G165900 Manes.08G174100 Manes.09G009500 Manes.09G015800
Manes.09G024100 Manes.09G026600 Manes.09G036700 Manes.09G055800 Manes.09G092200 Manes.09G101200 Manes.09G104500 Manes.09G107400 Manes.09G111900 Manes.09G112100 Manes.09G124900 Manes.09G129100 Manes.09G129200 Manes.09G135200 Manes.09G157100 Manes.09G171400 Manes.10G003600 Manes.10G004100 Manes.10G021100 Manes.10G022200 Manes.10G041900 Manes.10G053800 Manes.10G060300 Manes.10G083000 Manes.10G084000
Manes.10G095300 Manes.10G095500 Manes.10G096300 Manes.10G107100 Manes.10G108300 Manes.10G125600 Manes.10G127900 Manes.10G136100 Manes.10G147000 Manes.10G148600 Manes.10G151000 Manes.10G151100 Manes.10G152300 Manes.11G010100 Manes.11G038700 Manes.11G048100 Manes.11G056400 Manes.11G100100 Manes.11G108800 Manes.11G110400 Manes.11G114200 Manes.11G139000 Manes.11G141700 Manes.11G142000 Manes.11G148100
Manes.11G156800 Manes.11G160800 Manes.12G004800 Manes.12G007600 Manes.12G009100 Manes.12G009700 Manes.12G020200 Manes.12G023800 Manes.12G027600 Manes.12G029600 Manes.12G041500 Manes.12G046400 Manes.12G047800 Manes.12G049800 Manes.12G069500 Manes.12G087300 Manes.12G096000 Manes.12G098200 Manes.12G099100 Manes.12G126200 Manes.12G126300 Manes.12G133800 Manes.12G136500 Manes.13G009100 Manes.13G024800
Manes.13G024900 Manes.13G029600 Manes.13G037200 Manes.13G042200 Manes.13G045500 Manes.13G077300 Manes.13G083400 Manes.13G097800 Manes.13G113700 Manes.13G122500 Manes.13G125100 Manes.13G138100 Manes.13G138700 Manes.13G142400 Manes.14G016800 Manes.14G017700 Manes.14G031400 Manes.14G035300 Manes.14G041600 Manes.14G041700 Manes.14G049400 Manes.14G058100 Manes.14G060700 Manes.14G065800 Manes.14G077100
Manes.14G079500 Manes.14G082600 Manes.14G090000 Manes.14G096900 Manes.14G109300 Manes.14G110300 Manes.14G122000 Manes.14G128700 Manes.14G130300 Manes.15G011900 Manes.15G016100 Manes.15G016600 Manes.15G017300 Manes.15G030800 Manes.15G045300 Manes.15G053600 Manes.15G057900 Manes.15G071600 Manes.15G082500 Manes.15G084100 Manes.15G091000 Manes.15G101400 Manes.15G116100 Manes.15G117600 Manes.15G124400
Manes.15G140400 Manes.15G143400 Manes.15G155400 Manes.15G167300 Manes.15G173400 Manes.15G184400 Manes.15G186200 Manes.15G189600 Manes.15G192700 Manes.16G012700 Manes.16G015800 Manes.16G019800 Manes.16G020700 Manes.16G022300 Manes.16G026000 Manes.16G026900 Manes.16G030600 Manes.16G032500 Manes.16G034800 Manes.16G035400 Manes.16G050700 Manes.16G052600 Manes.16G063900 Manes.16G066600 Manes.16G076000
Manes.16G081000 Manes.16G086600 Manes.16G090100 Manes.16G090800 Manes.16G091100 Manes.16G102000 Manes.16G107800 Manes.16G124700 Manes.16G136700 Manes.16G136800 Manes.17G016500 Manes.17G023200 Manes.17G032100 Manes.17G035000 Manes.17G035900 Manes.17G036900 Manes.17G049900 Manes.17G051500 Manes.17G051700 Manes.17G052300 Manes.17G054400 Manes.17G068100 Manes.17G073500 Manes.17G078100 Manes.17G085300
Manes.17G092500 Manes.17G097200 Manes.17G114700 Manes.17G116400 Manes.18G002000 Manes.18G002900 Manes.18G013000 Manes.18G015200 Manes.18G037900 Manes.18G038800 Manes.18G043700 Manes.18G048200 Manes.18G048400 Manes.18G051400 Manes.18G072700 Manes.18G079700 Manes.18G083600 Manes.18G093200 Manes.18G098500 Manes.18G098600 Manes.18G098700 Manes.18G108300 Manes.18G115300 Manes.18G115400 Manes.18G115500
Manes.18G117800 Manes.18G119600 Manes.18G143500 Manes.18G146500 Manes.S002400 Manes.S015800 Manes.S042700 Manes.S045800 Manes.S048700 Manes.S052600 Manes.S059100 Manes.S072000 Manes.S079700 Manes.S086300
